Organism: Davidia involucrata
Source: MapMan bin assignment (PLAZA 5.0)

Genes assigned to this bin (3):
- Dinv42877
- Dinv43223
- Dinv44073

MapMan bin: RNA biosynthesis > RNA polymerase II-dependent transcription > transcription co-activation > MEDIATOR complex > head module > component MED22
Identifier: 15.3.4.4.1.8
Parent bin: RNA biosynthesis > RNA polymerase II-dependent transcription > transcription co-activation > MEDIATOR complex > head module
